# RNA processing > RNA modification > tRNA methylation > tRNA guanosine-methyltransferase (TRM1)

Organism: Lotus japonicus
Source: MapMan bin assignment (PLAZA 5.0)

Genes assigned to this bin (2):
- Lj1g0000491
- Lj2g0024434

Identifier: 16.5.7.6
Parent bin: RNA processing > RNA modification > tRNA methylation
